L-kynurenine degradation in Drosophila busckii

Class: Amino-acid degradation. Proteins placed by automatic annotation (unreviewed entries).

Other members. Genes: Dbus_chr3Rg1772 (A0A0M4ERB4)
